ABC transporters - Streptomyces griseofuscus
KEGG pathway sgf02010
Organism: Streptomyces griseofuscus (Prokaryotes > Bacteria > Actinomycetota > Streptomyces)
The steps and any description are KEGG's general ones. This genome's genes are matched to them by orthology.
Class: Environmental Information Processing > Membrane transport

The ATP-binding cassette (ABC) transporters form one of the largest known protein families, and are widespread in bacteria, archaea, and eukaryotes. They couple ATP hydrolysis to active transport of a wide variety of substrates such as ions, sugars, lipids, sterols, peptides, proteins, and drugs. The structure of a prokaryotic ABC transporter usually consists of three components; typically two integral membrane proteins each having six transmembrane segments, two peripheral proteins that bind and hydrolyze ATP, and a periplasmic (or lipoprotein) substrate-binding protein. Many of the genes for the three components form operons as in fact observed in many bacterial and archaeal genomes. On the other hand, in a typical eukaryotic ABC transporter, the membrane spanning protein and the ATP-binding protein are fused, forming a multi-domain protein with the membrane-spanning domain (MSD) and the nucleotide-binding domain (NBD).

Interactions and regulation (reference wiring, genes placed by orthology)
  Orthophosphate is linked to the complex of HEP81_04110 [pstB] + pstA + pstC + pstS (relation type not given).
  Teichoic acid is linked to the complex of HEP81_01174 [tagH]/HEP81_04842 [tagH] + HEP81_01175 [tagG]/HEP81_04843 [tagG] (relation type not given).
  Alkanesulfonate is linked to the complex of HEP81_01897 [ssuB]/HEP81_02218 [ssuB]/HEP81_05147 [ssuB] + HEP81_01898 [ssuC]/HEP81_02217 [ssuC]/HEP81_05148 [ssuC] + HEP81_01896 [ssuA]/HEP81_02216 [ssuA]/HEP81_05149 [ssuA] (relation type not given).
  Lipo-oligosaccharide is linked to the complex of HEP81_00496 [nodI] + HEP81_00497 [nodJ] (relation type not given).
  Hemine is linked to the complex of HEP81_01063 [hrtA]/HEP81_07445 [hrtA] + HEP81_01062 [hrtB]/HEP81_07446 [hrtB] (relation type not given).
  Oleandomycin is linked to the complex of HEP81_05498 [oleC4] + HEP81_05497 [oleC5] (relation type not given).
  Spermidine/Putrescine is linked to the complex of HEP81_02381 [potA] + HEP81_02380 [potB] + HEP81_02379 [potC] + HEP81_02382 [potD]/HEP81_02400 [potD] (relation type not given).
  Thiamine is linked to the complex of HEP81_02408 [thiQ] + HEP81_02409 [thiP] + HEP81_02410 [thiB] (relation type not given).
  Molybdate is linked to the complex of HEP81_06423 [modC] + HEP81_06424 [modB] + modA (relation type not given).
  L-Glutamate is linked to the complex of HEP81_02277 [gluA] + HEP81_02280 [gluD] + HEP81_02279 [gluC] + HEP81_02278 [gluB] (relation type not given).
  2-Aminoethylphosphonate is linked to the complex of HEP81_04963 [phnV] + HEP81_04961 [phnT] + HEP81_04964 [phnS] + HEP81_04962 [phnU] (relation type not given).
  Maltose/Maltodextrin is linked to ugpC (relation type not given).
  Betaine/Choline/L-Proline is linked to the complex of HEP81_03131 [proV]/HEP81_06156 [proV] + HEP81_06157 [proW]/HEP81_03130 [proW] + HEP81_03129 [proX]/HEP81_06157 [proW] (relation type not given).
  Betaine/Choline/L-Proline is linked to the complex of HEP81_00764 [opuA]/HEP81_01932 [opuA] + HEP81_00766 [opuBD] group (HEP81_00766 [opuBD], HEP81_00767 [opuBD], HEP81_01930 [opuBD], HEP81_01931 [opuBD]) + HEP81_00765 [opuC]/HEP81_01929 [opuC] (relation type not given).
  Galactose oligosaccharide/Cyclomaltodextrin/Maltodextrin is linked to the complex of ugpC + HEP81_05549 [ganQ] + HEP81_05548 [ganP] + HEP81_05547 [cycB] (relation type not given).
  L-Valine/L-Leucine/L-Isoleucine is linked to the complex of HEP81_05775 [livF] + btuD_3 + HEP81_00963 [livM]/HEP81_05777 [livM] + HEP81_05778 [livH] + HEP81_04327 [livK]/HEP81_05779 [livK] (relation type not given).
  Melibiose/Raffinose/Isomaltotriose is linked to ugpC (relation type not given).
  Mannitol/D-Sorbitol is linked to the complex of ugpC + HEP81_05883 [smoG] + HEP81_05884 [smoF] + HEP81_05885 [smoE] (relation type not given).
  D-Methionine is linked to the complex of HEP81_06223 [metN] + HEP81_06224 [metI] + HEP81_06225 [metQ] (relation type not given).
  Sucrose/Maltose/alpha,alpha-Trehalose is linked to the complex of HEP81_01831 [aglE]/HEP81_04858 [aglE] + ugpC + HEP81_04856 [aglG] + HEP81_04857 [aglF] (relation type not given).
  Aldotetraouronic acid is linked to the complex of HEP81_02719 [lplC] + HEP81_02718 [lplB] + HEP81_02720 [lplA] (relation type not given).
  Oligopeptide is linked to the complex of HEP81_02904 [oppF] + HEP81_02905 [oppD] + HEP81_02906 [oppC] + HEP81_02907 [oppB] + HEP81_02908 [oppA] (relation type not given).
  N-Acetyl-D-glucosamine is linked to the complex of HEP81_01969 [ngcG] + HEP81_01970 [ngcF] + ngcE (relation type not given).
  Glutathione is linked to the complex of HEP81_00922 [gsiA] + HEP81_00923 [gsiD] + HEP81_00924 [gsiC] + HEP81_00921 [gsiB] (relation type not given).
  Cellobiose is linked to the complex of ugpC + HEP81_04999 [cebG] + HEP81_05000 [cebF] + HEP81_05001 [cebE] (relation type not given).
  Chitobiose is linked to the complex of HEP81_07581 [chiG] + HEP81_07582 [chiF] + HEP81_07583 [chiE] (relation type not given).
  alpha-1,5-L-Arabinobiose/alpha-1,5-L-Arabinotriose/alpha-1,5-L-Arabinotetraose is linked to ugpC (relation type not given).
  Chitobiose is linked to the complex of HEP81_02065 [dasC] + HEP81_02066 [dasB] + HEP81_00868 [dasA]/HEP81_02067 [dasA] + ugpC (relation type not given).
  Xylobiose is linked to the complex of HEP81_03205 [bxlG] + HEP81_03204 [bxlF] + HEP81_03203 [bxlE] (relation type not given).
  Coelichelin/Fe-enterobactin is linked to the complex of HEP81_05016 [desE] + HEP81_05988 [fepD] + HEP81_05990 [fepC] + HEP81_05989 [fepG] (relation type not given).
  D-Glucose/D-Mannose is linked to ugpC (relation type not given).
  Adenosine/Inosine/Uridine is linked to the complex of HEP81_03082 [bmpA] + HEP81_03079 [nupC] + HEP81_03081 [nupA] + HEP81_03080 [nupB] (relation type not given).
  Zinc cation is linked to the complex of HEP81_05277 [znuC] + HEP81_05276 [znuB] + HEP81_05278 [znuA] (relation type not given).
  D-Xylose is linked to the complex of HEP81_01966 [xylG] + HEP81_01965 [xylH] + HEP81_01967 [xylF]/HEP81_03705 [xylF] (relation type not given).
  AI-2/D-Ribose/D-Xylose is linked to the complex of HEP81_00371 [rbsA]/HEP81_05055 [rbsA] + HEP81_05054 [rbsB]/HEP81_00370 [rbsC] + HEP81_00372 [rbsB]/HEP81_05054 [rbsB] (relation type not given).
  D-Galactofuranose is linked to the complex of HEP81_07434 [ytfQ] + rbsA + HEP81_07436 [ytfT]/HEP81_07437 [ytfT] (relation type not given).
  Cobalt ion is linked to the complex of cbiQ + HEP81_04491 [cbiM] + HEP81_04489 [cbiO] (relation type not given).
  Nickel is linked to the complex of cbiQ + HEP81_04491 [cbiM] + HEP81_04489 [cbiO] (relation type not given).
  Biotin is linked to HEP81_05151 [bioY] (relation type not given).
  Biotin is linked to the complex of ecfT/HEP81_05420 [ecfT] + cbiO + HEP81_05151 [bioY] + ecfA3 (relation type not given).

Genes
  HEP81_01896: aliphatic sulfonate ABC transporter substrate-binding protein [K15553]
  HEP81_02216: transporter substrate-binding domain-containing protein [K15553]
  HEP81_05149: transport-associated lipoprotein [K15553]
  HEP81_01898: ABC transporter permease [K15554]
  HEP81_02217: ABC transporter permease [K15554]
  HEP81_05148: ABC transporter permease [K15554]
  HEP81_01897: ABC transporter ATP-binding protein [K15555; EC 7.6.2.14]
  HEP81_02218: ABC transporter ATP-binding protein [K15555; EC 7.6.2.14]
  HEP81_05147: ABC transporter ATP-binding protein [K15555; EC 7.6.2.14]
  modA (HEP81_06425): molybdate ABC transporter substrate-binding protein [K02020]
  HEP81_06424: ABC transporter membrane subunit [K02018]
  HEP81_06423: ABC transporter ATP-binding protein [K02017; EC 7.3.2.5]
  HEP81_02410: thiamine ABC transporter substrate-binding protein [K02064]
  HEP81_02409: iron ABC transporter permease [K02063]
  HEP81_02408: ABC transporter ATP-binding protein [K02062; EC 7.6.2.15]
  HEP81_02382: spermidine/putrescine ABC transporter substrate-binding protein [K11069]
  HEP81_02400: extracellular solute-binding protein [K11069]
  HEP81_02379: ABC transporter permease [K11070]
  HEP81_02380: ABC transporter permease [K11071]
  HEP81_02381: ABC transporter ATP-binding protein [K11072; EC 7.6.2.11]
  HEP81_04964: 2-aminoethylphosphonate ABC transporter substrate-binding protein [K11081]
  HEP81_04963: ABC transporter permease subunit [K11082]
  HEP81_04962: 2-aminoethylphosphonate ABC transporter permease subunit [K11083]
  HEP81_04961: ABC transporter ATP-binding protein [K11084]
  HEP81_03129: glycine/betaine ABC transporter substrate-binding protein [K02002]
  HEP81_06157: ABC transporter permease subunit [K02001, K02002]
  HEP81_03130: ABC transporter permease subunit [K02001]
  HEP81_03131: ATP-binding cassette domain-containing protein [K02000; EC 7.6.2.9]
  HEP81_06156: ATP-binding cassette domain-containing protein [K02000; EC 7.6.2.9]
  HEP81_00765: ABC transporter substrate-binding protein [K05845]
  HEP81_01929: ABC transporter substrate-binding protein [K05845]
  HEP81_00766: ABC transporter permease [K05846]
  HEP81_00767: ABC transporter permease [K05846]
  HEP81_01930: ABC transporter permease [K05846]
  HEP81_01931: ABC transporter permease subunit [K05846]
  HEP81_00764: ATP-binding cassette domain-containing protein [K05847; EC 7.6.2.9]
  HEP81_01932: ABC transporter ATP-binding protein [K05847; EC 7.6.2.9]
  ugpC (HEP81_04211): sn-glycerol-3-phosphate ABC transporter ATP-binding protein UgpC [K10112; EC 7.5.2.-]
  HEP81_05547: extracellular solute-binding protein [K15770]
  HEP81_05548: sugar ABC transporter permease [K15771]
  HEP81_05549: ABC transporter permease subunit [K15772]
  HEP81_05885: sugar ABC transporter substrate-binding protein [K10227]
  HEP81_05884: sugar ABC transporter permease [K10228]
  HEP81_05883: integral membrane sugar transport protein [K10229]
  HEP81_01831: extracellular solute-binding protein [K10232]
  HEP81_04858: carbohydrate ABC transporter substrate-binding protein [K10232]
  HEP81_04857: ABC transporter permease subunit [K10233]
  HEP81_04856: carbohydrate ABC transporter permease [K10234]
  HEP81_02720: extracellular solute-binding protein [K17318]
  HEP81_02718: transport system integral membrane protein [K17319]
  HEP81_02719: transport system integral membrane protein [K17320]
  ngcE (HEP81_01971): carbohydrate ABC transporter, N-acetylglucosamine/diacetylchitobiose-binding protein [K10200]
  HEP81_01970: sugar ABC transporter permease [K10201]
  HEP81_01969: carbohydrate ABC transporter permease [K10202]
  HEP81_05001: carbohydrate ABC transporter substrate-binding protein [K10240]
  HEP81_05000: sugar ABC transporter permease [K10241]
  HEP81_04999: carbohydrate ABC transporter permease [K10242]
  HEP81_00868: extracellular solute-binding protein [K17329]
  HEP81_02067: extracellular solute-binding protein [K17329]
  HEP81_02066: sugar ABC transporter permease [K17330]
  HEP81_02065: carbohydrate ABC transporter permease [K17331]
  HEP81_07583: extracellular solute-binding protein [K17244]
  HEP81_07582: sugar ABC transporter permease [K17245]
  HEP81_07581: carbohydrate ABC transporter permease [K17246]
  HEP81_03203: sugar-binding lipoprotein [K17326]
  HEP81_03204: binding-protein-dependent transport protein [K17327]
  HEP81_03205: binding-protein-dependent transport protein [K17328]
  HEP81_03082: BMP family ABC transporter substrate-binding protein [K07335]
  HEP81_03080: ABC transporter permease [K23535]
  HEP81_03079: sugar ABC transporter integral membrane protein [K23536]
  HEP81_03081: ABC transporter ATP-binding protein [K23537]
  HEP81_00372: Periplasmic binding protein domain protein [K10439]
  HEP81_05054: D-ribose ABC transporter permease [K10439, K10440]
  HEP81_00370: bifunctional carbohydrate binding and transport protein [K10440]
  HEP81_00371: ABC transporter ATP-binding protein [K10441; EC 7.5.2.7]
  HEP81_05055: sugar ABC transporter ATP-binding protein [K10441; EC 7.5.2.7]
  HEP81_05052: D-ribose pyranase [K06726; EC 5.4.99.62]
  HEP81_07434: ABC transporter substrate-binding protein [K23508]
  HEP81_07436: ABC transporter permease [K23509]
  HEP81_07437: ABC transporter permease [K23509]
  rbsA (HEP81_07435): sugar ABC transporter ATPase [K10820; EC 7.5.2.9]
  HEP81_01967: solute-binding protein [K10543]
  HEP81_03705: sugar ABC transporter substrate-binding protein [K10543]
  HEP81_01965: ABC transporter [K10544]
  HEP81_01966: ABC transporter ATP-binding protein [K10545; EC 7.5.2.10]
  pstS (HEP81_04107): phosphate ABC transporter substrate-binding protein PstS [K02040]
  pstC (HEP81_04108): phosphate ABC transporter permease subunit PstC [K02037]
  pstA (HEP81_04109): phosphate ABC transporter permease PstA [K02038]
  HEP81_04110: phosphate ABC transporter ATP-binding protein [K02036; EC 7.3.2.1]
  HEP81_02278: glutamate binding protein [K10005]
  HEP81_02279: amino acid ABC transporter permease [K10006]
  HEP81_02280: amino acid ABC transporter permease [K10007]
  HEP81_02277: amino acid ABC transporter ATP-binding protein [K10008; EC 7.4.2.1]
  HEP81_04327: lipoprotein [K01999]
  HEP81_05779: branched-chain amino acid ABC transporter substrate-binding protein [K01999]
  HEP81_05778: branched-chain amino acid ABC transporter permease [K01997]
  HEP81_00963: Branched-chain amino acid transport system / permease component [K01998]
  HEP81_05777: branched-chain amino acid ABC transporter permease [K01998]
  btuD_3 (HEP81_05776): Vitamin B12 import ATP-binding protein BtuD [K01995]
  HEP81_05775: ABC transporter ATP-binding protein [K01996]
  HEP81_06225: ABC transporter substrate-binding protein [K02073]
  HEP81_06224: ABC transporter permease [K02072]
  HEP81_06223: ATP-binding cassette domain-containing protein [K02071]
  HEP81_02908: ABC transporter substrate-binding protein [K15580]
  HEP81_02907: ABC transporter permease [K15581]
  HEP81_02906: ABC transporter permease [K15582]
  HEP81_02905: ABC transporter ATP-binding protein [K15583]
  HEP81_02904: dipeptide ABC transporter ATP-binding protein [K10823]
  HEP81_00921: ABC transporter family substrate-binding protein [K13889]
  HEP81_00924: ABC transporter permease [K13890]
  HEP81_00923: ABC transporter permease [K13891]
  HEP81_00922: ABC transporter ATP-binding protein [K13892]
  HEP81_05016: ferrichrome ABC transporter substrate-binding protein [K25287]
  HEP81_05988: iron ABC transporter permease [K23186]
  HEP81_05989: membrane protein [K23187]
  HEP81_05990: ABC transporter ATP-binding protein [K23188; EC 7.2.2.17, 7.2.2.-]
  HEP81_05278: zinc ABC transporter substrate-binding protein [K09815]
  HEP81_05276: metal ABC transporter permease [K09816]
  HEP81_05277: metal transport ABC transporter [K09817; EC 7.2.2.20]
  HEP81_04491: cobalt ABC transporter permease [K02007]
  cbiQ (HEP81_04490): cobalt ECF transporter T component CbiQ [K02008]
  HEP81_04489: ABC transporter ATP-binding protein [K02006]
  HEP81_05151: biotin transporter BioY [K03523]
  ecfT (HEP81_00218): Energy-coupling factor transporter transmembrane protein EcfT [K16785]
  HEP81_05420: energy-coupling factor transporter transmembrane protein EcfT [K16785]
  cbiO (HEP81_00219): cobalt/nickel ABC transporter ATPase [K16786; EC 7.-.-.-]
  ecfA3 (HEP81_00220): Energy-coupling factor transporter ATP-binding protein EcfA3 [K16787; EC 7.-.-.-]
  HEP81_01175: ABC transporter [K09692]
  HEP81_04843: ABC transporter [K09692]
  HEP81_01174: ABC transporter ATP-binding protein [K09693; EC 7.5.2.4]
  HEP81_04842: ABC transporter ATP-binding protein [K09693; EC 7.5.2.4]
  HEP81_00497: ABC transporter [K09694]
  HEP81_00496: multidrug ABC transporter ATPase [K09695]
  HEP81_01062: ABC transporter [K09813]
  HEP81_07446: ABC transporter permease [K09813]
  HEP81_01063: ABC transporter ATP-binding protein [K09814; EC 7.6.2.-]
  HEP81_07445: ABC transporter ATP-binding protein [K09814; EC 7.6.2.-]
  HEP81_05497: ABC transporter permease [K18233]
  HEP81_05498: ATP-binding cassette domain-containing protein [K18232]
  HEP81_04866: ABC transporter permease [K09811]
  ftsE (HEP81_04865): cell division ATP-binding protein FtsE [K09812]
  HEP81_05310: ABC transporter [K18887]
  HEP81_05309: ABC transporter ATP-binding protein [K18888]
  HEP81_03947: ABC transporter [K16014]
  HEP81_07887: ABC transporter ATP-binding protein [K18230]
  HEP81_07921: ABC-F family ATP-binding cassette domain-containing protein [K18230]

Compounds on the reference map, across all species
Orthophosphate; L-Glutamate; D-Glucose; Heme; Manganese; Glycine; Zinc cation; L-Alanine; L-Lysine; L-Aspartate; Glutathione; Sulfate; L-Arginine; L-Glutamine; L-Serine; Copper; L-Ornithine; L-Phenylalanine; Urea; Nitrite; Sucrose; sn-Glycerol 3-phosphate; D-Fructose; Oligopeptide; Dipeptide; Choline; Glycerol; Biotin; D-Ribose; L-Leucine; Putrescine; L-Histidine; myo-Inositol; N-Acetyl-D-glucosamine; L-Proline; L-Amino acid; D-Mannose; Cobalt ion; D-Xylose; L-Valine; Cellobiose; L-Threonine; Maltose; Adenosine; Lactose; Nitrate; Taurine; Riboflavin; L-Arabinose; HCO3-; Nickel; Inosine; Uridine; Spermidine; Thiosulfate; Deoxyguanosine; D-Galacturonate; Lipopolysaccharide; Thiamine; Xylitol; Guanosine; Mannitol; L-Isoleucine; 5-Aminolevulinate; Pectate; Cytidine; Carnitine; L-Cystine; Raffinose; Erythritol; Deoxyuridine; Deoxyadenosine; Betaine; D-Sorbitol; D-Methionine; Phospholipid; Deoxycytidine; Choline sulfate; Cyclomaltodextrin; alpha,alpha-Trehalose; Orthophosphoric monoester; Hydroxyproline; Inositol 1-phosphate; 4-Trimethylammoniobutanoate; 4-Amino-5-hydroxymethyl-2-methylpyrimidine; Sodium cation; Cyanate; D-Allose; Phthalate; Xylobiose; Bacitracin; Chitobiose; Nopaline; D-Rhamnose; Xanthosine; Lipoprotein; Maltotriose; Maltodextrin; Oleandomycin; Isomaltotriose; Digalacturonate; 2-Aminoethylphosphonate; Galactose oligosaccharide; Methyl beta-D-galactoside; (E)-4-(Trimethylammonio)but-2-enoate; Octopine; Ciprofloxacin; Melibiose; Deoxyinosine; Vitamin B12; Fe(III)hydroxamate; Fe(III)dicitrate; Fe-enterobactin; Molybdate; Norfloxacin; Capsular polysaccharide; Lipo-oligosaccharide; Teichoic acid; Hemine; Sparfloxacin; Moxifloxacin; Polymyxin B; Colistin sulfate; Fe2+; Fe3+; Alkanesulfonate; Coelichelin; AI-2; Mannopine; Nickel(2+); N-Formyl-4-amino-5-aminomethyl-2-methylpyrimidine; alpha-1,5-L-Arabinobiose; alpha-1,5-L-Arabinotriose; alpha-1,5-L-Arabinotetraose; Aldotetraouronic acid; Tungstate; D-Galactofuranose; S-Methyl-L-cysteine; Maltotetraose
